Pathway: Phototransduction - Ficedula albicollis (collared flycatcher)
KEGG pathway fab04744
Organism: Ficedula albicollis (collared flycatcher) (Eukaryotes > Animals > Birds > Passeriformes)
Genes are placed on KEGG's reference pathway by orthology. The organism may not use every step.
Class: Organismal Systems > Sensory system

Interactions and regulation (reference wiring, genes placed by orthology):
- Key: -> activation, -| inhibition, => induced expression, =| repressed expression, --- binding, -+- dissociation, ..> indirect effect, -/- lost interaction, ... state change.
- Calcium cation --- GUCA1A group (GUCA1A, GUCA1B, GUCA1C, 101821699 [GUCA1])
- GUCA1A group -| GUCY2F
- GUCY2F -> 3',5'-Cyclic GMP
- 101819724 [RCVRN] -| GRK7
- 101819724 [RCVRN] --- Calcium cation
- Calcium cation --- CALM1 group (CALM1, CALM2, CALML4, 101817508 [CALM])
- CALM1 group -| CNGA1/CNGB1
- 3',5'-Cyclic GMP --- CNGA1/CNGB1
- 101819724 [RCVRN] -+- Calcium cation
- GRK7 -| RHO/101809282 [RHO] (phosphorylation)
- RHO/101809282 [RHO] -> GNAT2/GNAT1/GNB1
- GNAT2/GNAT1/GNB1 -> PDE6B/PDE6G
- SAG -| RHO/101809282 [RHO]
- RGS9 -| GNAT2/GNAT1/GNB1
- Magnesium cation --- GUCA1A group
- GUCA1A group -> GUCY2F
- RHO/101809282 [RHO] --- 11-cis-Retinal
- Retinal --- RHO/101809282 [RHO]
- 3',5'-Cyclic GMP -+- CNGA1/CNGB1

Genes:
- 101809282: green-sensitive opsin [K04250]
- RHO (101819829): rhodopsin [K04250]
- GRK7 (101807639): G protein-coupled receptor kinase 7 [K00909; EC 2.7.11.14]
- 101819724: visinin [K13764]
- SAG (101810750): S-antigen visual arrestin [K19627]
- GNAT2 (101806719): G protein subunit alpha transducin 2 [K04631]
- GNAT1 (101807843): G protein subunit alpha transducin 1 [K04631]
- GNB1 (101815234): G protein subunit beta 1 [K04536]
- RGS9 (101811992): regulator of G-protein signaling 9 [K13765]
- PDE6B (101811029): phosphodiesterase 6B [K13756; EC 3.1.4.35]
- PDE6G (101816272): phosphodiesterase 6G [K13759]
- GUCY2F (101816994): guanylate cyclase 2F, retinal [K12322; EC 4.6.1.2]
- GUCA1A (101812265): guanylate cyclase activator 1A [K08328]
- GUCA1B (101814628): guanylate cyclase activator 1B [K08328]
- 101821699: guanylyl cyclase-activating protein 1-like [K08328]
- GUCA1C (101821964): guanylate cyclase activator 1C [K08328]
- SLC24A1 (101811659): solute carrier family 24 member 1 [K13749]
- CALM1 (101808084): calmodulin 1 [K02183]
- CALM2 (101813679): calmodulin 2 [K02183]
- 101817508: calmodulin, striated muscle [K02183]
- CALML4 (101818195): calmodulin like 4 [K02183]
- CNGA1 (101810797): cyclic nucleotide gated channel alpha 1 [K04948]
- CNGB1 (101820877): cyclic nucleotide gated channel beta 1 [K04952]
